MapMan bin: Protein homeostasis > proteolysis > serine-type peptidase activities > S33-class prolyl aminopeptidase families > prolyl aminopeptidase (PAP1)
Species: Oryza sativa Japonica Group
Database: MapMan bin assignment (MapMan store resource 541)
Identifier: 19.4.2.11.1
Parent bin: Protein homeostasis > proteolysis > serine-type peptidase activities > S33-class prolyl aminopeptidase families

Genes assigned to this bin (1):
- LOC4339305 (proline iminopeptidase)
